EMBL GEMs Helicobacter felis ATCC 49179: Murein Recycling
Organism: Helicobacter felis ATCC 49179
3 reactions and 7 genes.
The model file names no subsystems; reactions are grouped by the subsystem or pathway that their identifiers have in BiGG, VMH, KEGG or MetaCyc, so a group may be only a fragment of its pathway.

- H2O + Two disacharide linked murein units, tripeptide crosslinked tripeptide (A2pm->A2pm) (middle of chain) => Two linked disacharide tripeptide murein units (uncrosslinked, middle of chain) in the periplasm. Murein L,D-endopeptidase (murein3px3p) (periplasm), encoded by HFELIS_RS02330 or sppA or HFELIS_RS05895 or HFELIS_RS04540 or HFELIS_RS02850.
- Two linked disacharide tripeptide murein units (uncrosslinked, middle of chain) => 2 N-Acetyl-D-glucosamine(anhydrous)N-Acetylmuramyl-tripeptide in the periplasm. Murein lytic transglycosylase (murein3p3p) (periplasm), encoded by HFELIS_RS03845 or HFELIS_RS06995.
- N-Acetyl-D-glucosamine(anhydrous)N-Acetylmuramyl-tripeptide + H2O => L-alanine-D-glutamate-meso-2,6-diaminoheptanedioate + N-Acetyl-D-glucosamine(anhydrous)N-Acetylmuramic acid in the periplasm. N-Acetyl-D-glucosamine(anhydrous)N-Acetylmuramyl-tripeptide amidase (periplasm), no gene assigned.

Genes: HFELIS_RS02330, sppA, HFELIS_RS05895, HFELIS_RS04540, HFELIS_RS02850, HFELIS_RS03845, HFELIS_RS06995